pyrimidine nucleobases salvage II

Organism: Rhodobacter sphaeroides 2.4.1
Source: GCF_000012905Cyc 28.1 (computationally predicted pathway/genome database)

Identifier: PWY-7194
Synonyms: cytosine salvage
Pathway class: Pyrimidine Nucleotide Salvage
Sub-pathways: pyrimidine nucleobases salvage I
Linked pathways: UMP -> UTP and CTP de novo biosynthesis
Evidence: computational

Reaction steps:
1. cytosine + H2O + H+ => uracil + ammonium (EC 3.5.4.1; CYTDEAM-RXN)
   enzyme: cytosine/adenosine deaminase, encoded by RSP_2267
   enzyme: cytosine deaminase, encoded by RSP_0341
[pyrimidine nucleobases salvage I]
2. 5-phospho-α-D-ribose 1-diphosphate + uracil => diphosphate + UMP (EC 2.4.2.9; URACIL-PRIBOSYLTRANS-RXN)
   enzyme: uracil phosphoribosyltransferase, encoded by RSP_1598

Genes (3): RSP_2267, RSP_0341, RSP_1598
